PTCH2
Organism: Canis lupus familiaris

Ligands in cell-cell communication lists:
DHH: listed by ConnectomeDB2025; inferred from the human pair; PMID 9811851
IHH: listed by ConnectomeDB2025; inferred from the human pair; PMID 9811851
SHH: listed by ConnectomeDB2025; inferred from the human pair; PMID 9811851